Organism: Lactuca sativa
Source: MapMan bin assignment (PLAZA 5.0)

Genes assigned to this bin (2):
- Lsat_1_v5_gn_1_130320
- Lsat_1_v5_gn_2_67161

MapMan bin: RNA biosynthesis > DNA-dependent RNA polymerase (Pol) complexes > Pol I-V shared regulatory components > subunit 4
Identifier: 15.1.6.2
Parent bin: RNA biosynthesis > DNA-dependent RNA polymerase (Pol) complexes > Pol I-V shared regulatory components
